Tricarboxylic acid cycle in Hymenobacter taeanensis

Class: Carbohydrate metabolism. Proteins placed by automatic annotation (unreviewed entries).

Sub-pathway: (S)-malate from fumarate
Step 1 of 1: fumarate hydratase (EC 4.2.1.2). Genes: fumC (HMJ29_07110, A0A6M6BFV6)
  (S)-malate = fumarate + H2O [RHEA:12460]

Sub-pathway: isocitrate from oxaloacetate
Step 1 of 2: citrate synthase (unknown stereospecificity) (EC 2.3.3.16); citrate (Si)-synthase (EC 2.3.3.1). Genes: HMJ29_17145 (A0A6M6BKR0)
  oxaloacetate + acetyl-CoA + H2O = citrate + CoA + H(+) [RHEA:16845]
Step 2 of 2: aconitate hydratase (EC 4.2.1.3). Genes: HMJ29_13500 (A0A6M6BKI4)
  citrate = D-threo-isocitrate [RHEA:10336]

Sub-pathway: succinate from succinyl-CoA (ligase route)
Step 1 of 1: succinate--CoA ligase (ADP-forming) (EC 6.2.1.5); succinate--CoA ligase (GDP-forming) (EC 6.2.1.4). Genes: sucC (HMJ29_13780, A0A6M6BIT6), sucD (HMJ29_10760, A0A6M6BJA4)
  succinate + ATP + CoA = succinyl-CoA + ADP + phosphate [RHEA:17661]
  GTP + succinate + CoA = succinyl-CoA + GDP + phosphate [RHEA:22120]
